Organism: Phyllobacterium myrsinacearum. Proteins placed by automatic annotation (unreviewed entries).

Sub-pathway: UDP from UMP (UMPK route)
Step 1 of 1: UMP kinase (EC 2.7.4.22). Genes: pyrH (C5750_06115, A0A2S9JZ97), pyrH (FHW16_004087, A0A839EVB1)
  UMP + ATP = UDP + ADP [RHEA:24400]

Sub-pathway: CTP from UDP
Step 2 of 2: CTP synthase (glutamine hydrolyzing) (EC 6.3.4.2). Genes: pyrG (C5750_05965, A0A2S9JZ75), pyrG (FHW16_004118, A0A839EQ88)
  UTP + L-glutamine + ATP + H2O = CTP + L-glutamate + ADP + phosphate + 2 H(+) [RHEA:26426]
  UTP + NH4(+) + ATP = CTP + ADP + phosphate + 2 H(+) [RHEA:16597]
  L-glutamine + H2O = L-glutamate + NH4(+) [RHEA:15889]

Pathway: CTP biosynthesis via de novo pathway (pyrimidine metabolism) in Phyllobacterium myrsinacearum.
